A KEGG organism pathway
Organism: Sphingobacterium spiritivorum (Prokaryotes > Bacteria > Bacteroidota > Sphingobacterium)
Derived from the reference map by orthology, which does not show that the pathway is active here.

## Interactions and regulation (reference wiring, genes placed by orthology)
  Orthophosphate is linked to the complex of pstB/I6J01_19420 [pstB] + pstA/I6J01_19415 [pstA] + pstC + I6J01_17670 [pstS]/I6J01_19405 [pstS] (relation type not given).
  Molybdate is linked to I6J01_05895 [modF] (relation type not given).
  Lipoprotein is linked to the complex of I6J01_11770 [lolD] + I6J01_07585 [lolC_E_F]/I6J01_19100 [lolC_E_F] (relation type not given).
  Lipopolysaccharide is linked to the complex of lptB + I6J01_11675 [lptG] + I6J01_03995 [lptF] (relation type not given).
  Heme is linked to the complex of I6J01_11085 [ccmB] + ccsA (relation type not given).
  L-Valine/L-Leucine/L-Isoleucine is linked to I6J01_15890 [livK] (relation type not given).
  D-Methionine is linked to the complex of I6J01_00565 [metN] + metI + metQ (relation type not given).
  Phospholipid is linked to the complex of I6J01_04290 [mlaF]/I6J01_12510 [mlaF] + I6J01_04295 [mlaE]/I6J01_12505 [mlaE] + I6J01_12070 [mlaD]/I6J01_12515 [mlaD] (relation type not given).

## Genes
  I6J01_05895: ATP-binding cassette domain-containing protein [K05776]
  I6J01_12070: MCE family protein [K02067]
  I6J01_12515: MCE family protein [K02067]
  I6J01_04295: ABC transporter permease [K02066]
  I6J01_12505: ABC transporter permease [K02066]
  I6J01_04290: ATP-binding cassette domain-containing protein [K02065]
  I6J01_12510: ATP-binding cassette domain-containing protein [K02065]
  I6J01_17670: substrate-binding domain-containing protein [K02040]
  I6J01_19405: PstS family phosphate ABC transporter substrate-binding protein [K02040]
  pstC (I6J01_17675): phosphate ABC transporter permease subunit PstC [K02037]
  pstC (I6J01_19410): phosphate ABC transporter permease subunit PstC [K02037]
  pstA (I6J01_17680): phosphate ABC transporter permease PstA [K02038]
  I6J01_19415: ABC transporter permease subunit [K02038]
  pstB (I6J01_17685): phosphate ABC transporter ATP-binding protein [K02036; EC 7.3.2.1]
  I6J01_19420: phosphate ABC transporter ATP-binding protein [K02036; EC 7.3.2.1]
  I6J01_15890: ABC transporter substrate-binding protein [K01999]
  metQ (I6J01_00575): methionine ABC transporter substrate-binding lipoprotein MetQ [K02073]
  metI (I6J01_00570): methionine ABC transporter permease MetI [K02072]
  I6J01_00565: methionine ABC transporter ATP-binding protein [K02071]
  I6J01_07585: ABC transporter permease [K09808]
  I6J01_19100: ABC transporter permease [K09808]
  I6J01_11770: ABC transporter ATP-binding protein [K09810; EC 7.6.2.-]
  ccsA (I6J01_11080): cytochrome c biogenesis protein CcsA [K02195]
  I6J01_11085: heme exporter protein CcmB [K02194]
  I6J01_03995: LptF/LptG family permease [K07091]
  I6J01_11675: LptF/LptG family permease [K11720]
  lptB (I6J01_05355): LPS export ABC transporter ATP-binding protein [K06861; EC 7.5.2.5]
  I6J01_17775: FtsX-like permease family protein [K09811]
  I6J01_00655: ATP-binding cassette domain-containing protein [K09812]
  I6J01_16140: ABC transporter ATP-binding protein [K14698; EC 7.-.-.-]
  I6J01_16145: ABC transporter ATP-binding protein [K14699; EC 7.-.-.-]
  I6J01_13795: ABC transporter ATP-binding protein [K11085; EC 7.5.2.6]
  I6J01_14385: ABC transporter ATP-binding protein [K18889]
  I6J01_08820: ABC transporter ATP-binding protein [K18890]
  I6J01_08690: peptidase domain-containing ABC transporter [K20344]

Name of this pathway: ABC transporters - Sphingobacterium spiritivorum
KEGG pathway sspi02010
Class: Environmental Information Processing > Membrane transport
